Pathway: Naphthalene degradation - Acinetobacter bereziniae
KEGG pathway aber00626
Organism: Acinetobacter bereziniae (Prokaryotes > Bacteria > other Gammaproteobacteria > Acinetobacter)
Derived from the reference map by orthology, which does not show that the pathway is active here.
Class: Metabolism > Xenobiotics biodegradation and metabolism

## Reactions
* Salicylate => Catechol. Salicylate + Oxygen + NADH + H+ <=> Catechol + CO2 + NAD+ + H2O (R00818, EC 1.14.13.1). Catalysed by salicylate hydroxylase: BSR55_10845.
* 3-Methylsalicylate => 2,3-Dihydroxytoluene. 3-Methylsalicylate + Oxygen + NADH + H+ <=> 2,3-Dihydroxytoluene + NAD+ + CO2 + H2O (R06915, EC 1.14.13.1). Catalysed by salicylate hydroxylase: BSR55_10845.
* 1-Hydroxymethylnaphthalene => 1-Naphthaldehyde. 1-Hydroxymethylnaphthalene + NAD+ <=> 1-Naphthaldehyde + NADH + H+ (R06917, EC 1.1.1.1). Catalysed by alcohol dehydrogenase: BSR55_05000, BSR55_12375; S-(hydroxymethyl)glutathione dehydrogenase / alcohol dehydrogenase: BSR55_10545; alcohol dehydrogenase: BSR55_12440.
* (2-Naphthyl)methanol => 2-Naphthaldehyde. (2-Naphthyl)methanol + NAD+ <=> 2-Naphthaldehyde + NADH + H+ (R06927, EC 1.1.1.1). Catalysed by alcohol dehydrogenase: BSR55_05000, BSR55_12375; S-(hydroxymethyl)glutathione dehydrogenase / alcohol dehydrogenase: BSR55_10545; alcohol dehydrogenase: BSR55_12440.
* 4-Hydroxymethylsalicylate => 4-Hydroxymethylcatechol. 4-Hydroxymethylsalicylate + Oxygen + NADH + H+ <=> 4-Hydroxymethylcatechol + NAD+ + H2O + CO2 (R06936, EC 1.14.13.1). Catalysed by salicylate hydroxylase: BSR55_10845.
* 4-Methylsalicylate => 4-Methylcatechol. 4-Methylsalicylate + Oxygen + NADH + H+ <=> 4-Methylcatechol + NAD+ + H2O + CO2 (R06939, EC 1.14.13.1). Catalysed by salicylate hydroxylase: BSR55_10845.

## Compounds on the reference map, across all species
Catechol; Succinyl-CoA; 2,5-Dihydroxybenzoate; Salicylate; Naphthalene; (2-Naphthyl)methanol; 2,3-Dihydroxytoluene; Naphthalene-1,2-diol; 1-Hydroxy-2-naphthoate; cis-1,2-Dihydronaphthalene-1,2-diol; Salicylaldehyde; trans-o-Hydroxybenzylidenepyruvate; 2-Hydroxychromene-2-carboxylate; 4-Methylcatechol; 1-Methylnaphthalene; cis-1,2-Dihydroxy-1,2-dihydro-8-methylnaphthalene; 1,2-Dihydroxy-8-methylnaphthalene; 2-Hydroxy-8-methylchromene-2-carboxylate; 2-Hydroxy-3-methylbenzalpyruvate; 3-Methylsalicylaldehyde; 3-Methylsalicylate; 1-Hydroxymethylnaphthalene; 1-Naphthaldehyde; 1-Naphthoic acid; cis-1,2-Dihydroxy-1,2-dihydro-8-carboxynaphthalene; 1,2-Dihydroxy-8-carboxynaphthalene; 2-Carboxy-2-hydroxy-8-carboxychromene; 2-Hydroxy-3-carboxybenzalpyruvate; 3-Formylsalicylic acid; 2-Hydroxyisophthalic acid; 2-Methylnaphthalene; 2-Naphthaldehyde; 4-Formylsalicylic acid; 2-Naphthoic acid; cis-1,2-Dihydroxy-1,2-dihydro-7-methylnaphthalene; 4-Methylsalicylate; cis-1,2-Dihydroxy-1,2-dihydro-7-hydroxymethylnaphthalene; 1,2-Dihydroxy-7-hydroxymethylnaphthalene; 2-Hydroxy-7-hydroxymethylchromene-2-carboxylate; 2-Hydroxy-4-hydroxymethylbenzalpyruvate; 4-Hydroxymethylsalicylaldehyde; 4-Hydroxymethylsalicylate; 4-Hydroxymethylcatechol; 5,6,7,8-Tetrahydro-2-naphthoic acid; cis-2-Carboxycyclohexyl-acetic acid; Decahydro-2-naphthoic acid; Tetralin; 2-Naphtylmethylsuccinic acid; Naphthyl-2-methyl-succinyl-CoA; Naphthyl-2-methylene-succinyl-CoA; Naphthyl-2-hydroxymethyl-succinyl CoA; Naphthyl-2-oxomethyl-succinyl-CoA; 2-Naphthoyl-CoA; 1,6-Naphthalenedisulfonic acid; 2,6-Naphthalenedisulfonic acid; 1,2-Dihydroxynaphthalene-6-sulfonate; (Z)-4-(2-Hydroxy-5-sulfonatophenyl)-2-oxo-3-butenoate; 5-Sulfosalicylate; 1-Naphthalenesulfonic acid; 2-Naphthalenesulfonic acid

## Related pathways
* Tyrosine metabolism; Benzoate degradation; Xylene degradation
